phaeogem Aureococcus anophagefferens: oleate biosynthesis IV (anaerobic)
Organism: Aureococcus anophagefferens
13 reactions and 12 genes.

1. RXN-16615
   a (3Z)-dodec-3-enoyl-[acp] + a malonyl-[acp] + H+ → a (5Z)-3-oxo-tetradec-5-enoyl-[acp] + a soluble [acyl-carrier protein] + CO2  (cytosol)
   Genes: EGB10287

2. RXN-16616
   NADPH + a (5Z)-3-oxo-tetradec-5-enoyl-[acp] + H+ → a (3R,5Z)-3-hydroxy-tetradec-5-enoyl-[acp] + NADP+  (cytosol)
   Genes: (EGB12733) or (EGB12205 and EGB10725 and EGB09584 and EGB01734) or (EGB10505) or (EGB08357)

3. RXN-16619
   a (3R,5Z)-3-hydroxy-tetradec-5-enoyl-[acp] → a (2E,5Z)-tetradeca-2,5-dienoyl-[acp] + H2O  (cytosol)
   Genes: EGB02748

4. RXN-16620
   a (2E,5Z)-tetradeca-2,5-dienoyl-[acp] + NADH + H+ → a (5Z)-tetradec-5-enoyl-[acp] + NAD+  (cytosol)
   Genes: (EGB12383) or (EGB03883 and EGB08615)

5. RXN-16621
   a (5Z)-tetradec-5-enoyl-[acp] + a malonyl-[acp] + H+ → a (7Z)-3-oxo-hexadec-7-enoyl-[acp] + a soluble [acyl-carrier protein] + CO2  (cytosol)
   Genes: EGB10287

6. RXN-16622
   a (7Z)-3-oxo-hexadec-7-enoyl-[acp] + H+ + NADPH → a (3R,7Z)-3-hydroxy-hexadec-7-enoyl-[acp] + NADP+  (cytosol)
   Genes: (EGB12733) or (EGB12205 and EGB10725 and EGB09584 and EGB01734) or (EGB10505) or (EGB08357)

7. RXN-16623
   a (3R,7Z)-3-hydroxy-hexadec-7-enoyl-[acp] → a (2E,7Z)-hexadeca-2,7-dienoyl-[acp] + H2O  (cytosol)
   Genes: EGB02748

8. RXN-16624
   a (2E,7Z)-hexadeca-2,7-dienoyl-[acp] + NADH + H+ → a (7Z)-hexadec-7-enoyl-[acp] + NAD+  (cytosol)
   Genes: (EGB12383) or (EGB03883 and EGB08615)

9. RXN-16625
   a (7Z)-hexadec-7-enoyl-[acp] + a malonyl-[acp] + H+ → a (9Z)-3-oxo-octadec-9-enoyl-[acp] + a soluble [acyl-carrier protein] + CO2  (cytosol)
   Genes: EGB10287

10. RXN-16626
   a (9Z)-3-oxo-octadec-9-enoyl-[acp] + NADPH + H+ → a (3R,9Z)-3-hydroxy-octadec-9-enoyl-[acp] + NADP+  (cytosol)
   Genes: (EGB12733) or (EGB12205 and EGB10725 and EGB09584 and EGB01734) or (EGB10505) or (EGB08357)

11. RXN-16627
   a (3R,9Z)-3-hydroxy-octadec-9-enoyl-[acp] → a (2E,9Z)-octadeca-2,9-dienoyl-[acp] + H2O  (cytosol)
   Genes: EGB02748

12. RXN-16628
   a (2E,9Z)-octadeca-2,9-dienoyl-[acp] + NADH + H+ → an oleoyl-[acp] + NAD+  (cytosol)
   Genes: (EGB12383) or (EGB03883 and EGB08615)

13. (3R)-3-Hydroxybutanoyl-[acyl-carrier-protein] hydro-lyase (RXN-9533)
   a (3R)-3-hydroxydodecanoyl-[acp] → a (2E)-dodec-2-enoyl-[acp] + H2O  (cytosol)
   Genes: EGB02748

Genes: EGB10287, EGB12733, EGB12205, EGB10725, EGB09584, EGB01734, EGB10505, EGB08357, EGB02748, EGB12383, EGB03883, EGB08615